Protein export - Pusillimonas sp. T7-7
KEGG pathway put03060
Organism: Pusillimonas sp. T7-7 (Prokaryotes > Bacteria > Betaproteobacteria > Pusillimonas)
Genes are placed on KEGG's reference pathway by orthology. The organism may not use every step.
Only part of this genome's gene assignments is listed here.
Class: Genetic Information Processing > Folding, sorting and degradation

Genes
* PT7_0021: preprotein translocase subunit SecA [K03070; EC 7.4.2.8]
* PT7_3323: preprotein translocase subunit SecB [K03071]
* PT7_2069: preprotein translocase subunit SecD [K03072]
* PT7_2914: preprotein translocase subunit SecE [K03073]
* PT7_2070: preprotein translocase subunit SecF [K03074]
* PT7_1848: preprotein translocase subunit SecG [K03075]
* PT7_2871: preprotein translocase subunit SecY [K03076]
* PT7_1684: signal peptidase I [K03100; EC 3.4.21.89]
* PT7_0715: signal peptidase II [K03101; EC 3.4.23.36]
* PT7_2178: signal recognition particle subunit SRP54 [K03106; EC 3.6.5.4]
* PT7_3624: fused signal recognition particle receptor [K03110]
* PT7_3113: sec-independent protein translocase protein TatA [K03116]
* PT7_3112: sec-independent protein translocase protein TatB [K03117]
* PT7_3111: sec-independent protein translocase protein TatC [K03118]
* PT7_2068: preprotein translocase subunit YajC [K03210]
* PT7_2939: YidC/Oxa1 family membrane protein insertase [K03217]
